# Glycerolipid metabolism - Acidilutibacter cellobiosedens
KEGG pathway spoa00561
Organism: Acidilutibacter cellobiosedens (Prokaryotes > Bacteria > other Bacillota > Acidilutibacter)
Derived from the reference map by orthology, which does not show that the pathway is active here.
Class: Metabolism > Lipid metabolism

Reactions:
1-Acyl-sn-glycerol 3-phosphate => Phosphatidate. Phosphatidate + CoA <=> 1-Acyl-sn-glycerol 3-phosphate + Acyl-CoA (R02241, EC 2.3.1.51). Catalysed by 1-acyl-sn-glycerol-3-phosphate acyltransferase: EQM13_09000.
Glycerol => sn-Glycerol 3-phosphate. ATP + Glycerol <=> ADP + sn-Glycerol 3-phosphate (R00847, EC 2.7.1.30). Catalysed by glycerol kinase: glpK (EQM13_09745).
Acyl phosphate + sn-Glycerol 3-phosphate => 1-Acyl-sn-glycerol 3-phosphate. Acyl phosphate + sn-Glycerol 3-phosphate <=> 1-Acyl-sn-glycerol 3-phosphate + Orthophosphate (R12241, EC 2.3.1.275). Catalysed by acyl phosphate:glycerol-3-phosphate acyltransferase: plsY (EQM13_07985).
1,2-Diacyl-sn-glycerol => Phosphatidate. ATP + 1,2-Diacyl-sn-glycerol <=> ADP + Phosphatidate (R02240, EC 2.7.1.107). Catalysed by diacylglycerol kinase (ATP): EQM13_11375; diacylglycerol kinase (ATP): EQM13_12370, EQM13_17880.
1,2-Diacyl-sn-glycerol => 3-D-Glucosyl-1,2-diacylglycerol. UDP-glucose + 1,2-Diacyl-sn-glycerol <=> UDP + 3-D-Glucosyl-1,2-diacylglycerol (R02689, EC 2.4.1.315). Catalysed by processive 1,2-diacylglycerol beta-glucosyltransferase: EQM13_06895.
3-D-Glucosyl-1,2-diacylglycerol => Diglucosyldiacylglycerol. 3-D-Glucosyl-1,2-diacylglycerol + UDP-glucose <=> Diglucosyldiacylglycerol + UDP (R04377, EC 2.4.1.315). Catalysed by processive 1,2-diacylglycerol beta-glucosyltransferase: EQM13_06895.
Glycerol <=> Glycerone. Glycerol + NAD+ <=> Glycerone + NADH + H+ (R01034, EC 1.1.1.6). Catalysed by glycerol dehydrogenase: EQM13_08800.
D-Glyceraldehyde <=> D-Glycerate. D-Glyceraldehyde + NAD+ + H2O <=> D-Glycerate + NADH + H+ (R01752, EC 1.2.1.3). Catalysed by aldehyde dehydrogenase (NAD+): EQM13_16930.
D-Glycerate => 2-Phospho-D-glycerate. D-Glycerate + ATP <=> 2-Phospho-D-glycerate + ADP (R08572, EC 2.7.1.165). Catalysed by glycerate 2-kinase: EQM13_02435.
Acyl-[acyl-carrier protein] => Acyl phosphate. Acyl-[acyl-carrier protein] + Orthophosphate <=> Acyl phosphate + Acyl-carrier protein (R12240, EC 2.3.1.274). Catalysed by phosphate acyltransferase: plsX (EQM13_08265).
